Purine nucleoside salvage in Halalkaliarchaeum desulfuricum

Class: Purine metabolism. Proteins placed by automatic annotation (unreviewed entries).

Member: purine-nucleoside phosphorylase (EC 2.4.2.1). Genes: mtaP (AArcSl_1128, A0A343TI41)
  a purine D-ribonucleoside + phosphate = a purine nucleobase + alpha-D-ribose 1-phosphate [RHEA:19805]
